Organism: Musa acuminata
Source: MapMan bin assignment (PLAZA 5.0)

Genes assigned to this bin (1):
- Ma09_g20840

MapMan bin: DNA damage response > base excision repair (BER) > apurinic/apyrimidinic (AP) endonuclease activities > AP-endonuclease (APE1)
Identifier: 14.5.10.1
Parent bin: DNA damage response > base excision repair (BER) > apurinic/apyrimidinic (AP) endonuclease activities
